Organism: Neodrepanis coruscans. Proteins placed by automatic annotation (unreviewed entries).

Member: hexokinase (EC 2.7.1.1); glucokinase (EC 2.7.1.2). Genes: Hk3 (NEOCOR_R02107, A0A7L2S1Y5)
  D-glucose + ATP = D-glucose 6-phosphate + ADP + H(+) [RHEA:17825]
  a D-hexose + ATP = a D-hexose 6-phosphate + ADP + H(+) [RHEA:22740]
  D-fructose + ATP = D-fructose 6-phosphate + ADP + H(+) [RHEA:16125]
  D-mannose + ATP = D-mannose 6-phosphate + ADP + H(+) [RHEA:11028]

Pathway: hexose metabolism (carbohydrate metabolism) in Neodrepanis coruscans.
